Tetrahydrofolate interconversion in Massilia psychrophila

Class: One-carbon metabolism. Proteins placed by automatic annotation (unreviewed entries).

Member: glycine hydroxymethyltransferase (EC 2.1.2.1). Genes: glyA (CR103_19060, A0A2G8SWT2)
  (6R)-5,10-methylene-5,6,7,8-tetrahydrofolate + glycine + H2O = (6S)-5,6,7,8-tetrahydrofolate + L-serine [RHEA:15481]
Member: methylenetetrahydrofolate reductase (NADH) (EC 1.5.1.54); methylenetetrahydrofolate reductase [NAD(P)H] (EC 1.5.1.20). Genes: metF (CR103_17210, A0A2G8SXU6)
  (6S)-5-methyl-5,6,7,8-tetrahydrofolate + NAD(+) = (6R)-5,10-methylene-5,6,7,8-tetrahydrofolate + NADH + H(+) [RHEA:19821]
Member: methenyltetrahydrofolate cyclohydrolase (EC 3.5.4.9); methylenetetrahydrofolate dehydrogenase (NADP(+)) (EC 1.5.1.5). Genes: folD (CR103_12455, A0A2G8T0C3)
  (6R)-5,10-methenyltetrahydrofolate + H2O = (6R)-10-formyltetrahydrofolate + H(+) [RHEA:23700]
  (6R)-5,10-methylene-5,6,7,8-tetrahydrofolate + NADP(+) = (6R)-5,10-methenyltetrahydrofolate + NADPH [RHEA:22812]
